Endocytosis - Diachasma alloeum
KEGG pathway dam04144
Organism: Diachasma alloeum (Eukaryotes > Animals > Insects > Hymenoptera)
The steps and any description are KEGG's general ones. This genome's genes are matched to them by orthology.
Class: Cellular Processes > Transport and catabolism

Interactions and regulation (reference wiring, genes placed by orthology):
  Key: -> activation, -| inhibition, => induced expression, =| repressed expression, --- binding, -+- dissociation, ..> indirect effect, -/- lost interaction, ... state change.
  babo phosphorylates Smox
  EndoA/EndoB --- Egfr/107045702 [FGFR3]
  the complex of lqf + Eps-15 --- Egfr/107045702 [FGFR3]
  Nedd4 group (Nedd4, Traf6, elgi, Smurf, Su(dx)) ubiquitinates Egfr/107045702 [FGFR3]
  Src64B phosphorylates 107047773 [CAV3]
  Vps45 --- Rbsn-5
  Rbsn-5 --- Past1
  Past1 --- Rip11
  Rip11 --- Rab11
  Vps60 --- Vps4
  Vps4 --- Vta1
  107037207 [CHMP7] --- shrb
  shrb --- ALiX
  Chmp1 --- the complex of Vps4 + Vta1; Vps2
  Hrs --- Stam
  Mvb12 --- ALiX

Genes:
  Arf51F (107038455): ADP-ribosylation factor 6 [K07941]
  PIP5K59B (107036328): phosphatidylinositol 4-phosphate 5-kinase type-1 alpha isoform X1 [K00889; EC 2.7.1.68]
  Pld (107041658): phospholipase D1 [K01115; EC 3.1.4.4]
  shi (107039164): dynamin isoform X1 [K01528; EC 3.6.5.5]
  Chc (107041281): clathrin heavy chain [K04646]
  AP-2alpha (107044075): AP-2 complex subunit alpha [K11824]
  AP-2mu (107044850): AP-2 complex subunit mu [K11826]
  AP-2sigma (107039148): AP-2 complex subunit sigma [K11827]
  babo (107044685): TGF-beta receptor type-1 isoform X1 [K04674; EC 2.7.11.30]
  Sara (107041258): zinc finger FYVE domain-containing protein 9 isoform X1 [K04679]
  Smox (107036131): mothers against decapentaplegic homolog 3 [K23605]
  Egfr (107042890): epidermal growth factor receptor isoform X1 [K04361; EC 2.7.10.1]
  107045702: fibroblast growth factor receptor homolog 1 [K05094; EC 2.7.10.1]
  EndoA (107036235): endophilin-A isoform X1 [K11247]
  EndoB (107037522): endophilin-B1 isoform X1 [K11248]
  Amph (107035521): amphiphysin isoform X1 [K12562]
  lqf (107042877): epsin-2 isoform X1 [K12471]
  Eps-15 (107048836): epidermal growth factor receptor substrate 15-like 1 isoform X1 [K12472]
  Nedd4 (107046776): E3 ubiquitin-protein ligase Nedd-4 isoform X1 [K10591; EC 2.3.2.26]
  Traf6 (107039233): TNF receptor-associated factor 6 [K03175; EC 2.3.2.27]
  elgi (107041179): E3 ubiquitin-protein ligase NRDP1 isoform X1 [K11981; EC 2.3.2.27]
  Smurf (107038008): E3 ubiquitin-protein ligase SMURF2 [K04678; EC 2.3.2.26]
  Su(dx) (107035867): E3 ubiquitin-protein ligase Su(dx) [K05633; EC 2.3.2.26]
  107048222: low density lipoprotein receptor adapter protein 1 isoform X1 [K12474]
  Dab (107043438): protein disabled [K12475]
  Gprk1 (107040937): G protein-coupled receptor kinase 1 [K00910; EC 2.7.11.15]
  Gprk2 (107043961): G protein-coupled receptor kinase 5 [K08291; EC 2.7.11.16]
  krz (107043068): beta-arrestin-1 isoform X1 [K04439]
  Arp2 (107041392): actin-related protein 2 isoform X1 [K17260]
  Arp3 (107048502): actin-related protein 3 [K18584]
  Arpc1 (107040824): actin-related protein 2/3 complex subunit 1A-A [K05757]
  Arpc2 (107048049): probable actin-related protein 2/3 complex subunit 2 [K05758]
  Arpc3A (107038547): actin-related protein 2/3 complex subunit 3 [K05756]
  Arpc4 (107042192): actin-related protein 2/3 complex subunit 4 [K05755]
  Arpc5 (107044821): actin-related protein 2/3 complex subunit 5-C [K05754]
  107042921: heat shock 70 kDa protein-like [K03283]
  107044830: major heat shock 70 kDa protein Ab [K03283]
  107048501: heat shock protein 70 A1 [K03283]
  Hsc70-4 (107040899): heat shock 70 kDa protein cognate 4 [K03283]
  107041279: heat shock protein 70 B2 [K03283]
  SWIP (107037371): WASH complex subunit 4 isoform X1 [K18465]
  Strump (107040694): WASH complex subunit 5 [K18464]
  FAM21 (107040560): WASH complex subunit 2 [K18462]
  107045257: WASH complex subunit 1 [K18461]
  CCDC53 (107040777): WASH complex subunit 3 [K18463]
  cpa (107036782): F-actin-capping protein subunit alpha [K10364]
  cpb (107045197): F-actin-capping protein subunit beta isoform X1 [K10365]
  Vps29 (107038944): vacuolar protein sorting-associated protein 29 [K18467]
  Vps26 (107042793): vacuolar protein sorting-associated protein 26B-like [K18466]
  Vps35 (107042910): vacuolar protein sorting-associated protein 35 isoform X1 [K18468]
  Snx3 (107042370): sorting nexin-12 [K17918]
  107038198: ubiquitin carboxyl-terminal hydrolase 8 [K11839; EC 3.4.19.12]
  107041649: STAM-binding protein-like A [K11866; EC 3.4.19.12]
  Rab7 (107035451): ras-related protein rab7 [K07897; EC 3.6.5.2]
  Hrs (107038748): hepatocyte growth factor-regulated tyrosine kinase substrate [K12182]
  Stam (107039683): signal transducing adapter molecule 1 [K04705]
  TSG101 (107044535): tumor susceptibility gene 101 protein [K12183]
  Mvb12 (107038949): multivesicular body subunit 12B [K12186]
  Vsp37A (107046446): vacuolar protein sorting-associated protein 37A [K12185]
  lsn (107039929): vacuolar-sorting protein SNF8 [K12188]
  Vps36 (107035785): vacuolar protein-sorting-associated protein 36 [K12190]
  Vps25 (107045859): vacuolar protein-sorting-associated protein 25 [K12189]
  Vps20 (107037538): charged multivesicular body protein 6 isoform X1 [K12195]
  shrb (107044570): charged multivesicular body protein 4b [K12194]
  Vps24 (107041219): charged multivesicular body protein 3 [K12193]
  Vps2 (107042948): charged multivesicular body protein 2a [K12191]
  107037207: charged multivesicular body protein 7 isoform X1 [K15053]
  Vps4 (107045280): vacuolar protein sorting-associated protein 4B [K12196]
  Vta1 (107046056): vacuolar protein sorting-associated protein VTA1 homolog isoform X1 [K12199]
  Chmp1 (107037926): charged multivesicular body protein 1b [K12197]
  Vps60 (107048640): charged multivesicular body protein 5 [K12198]
  Ist1 (107048113): IST1 homolog isoform X1 [K19476]
  ALiX (107044802): programmed cell death 6-interacting protein [K12200]
  107039343: maspardin [K19367]
  Snx1 (107043574): sorting nexin-2 isoform X1 [K17917]
  Snx6 (107036157): sorting nexin-6 isoform X1 [K17920]
  Src64B (107036144): tyrosine-protein kinase Src64B isoform X1 [K05704; EC 2.7.10.2]
  Rho1 (107037884): ras-like GTP-binding protein Rho1 isoform X1 [K04513]
  107047773: caveolin-3 isoform X1 [K12959]
  Rab5 (107048280): ras-related protein Rab-5B isoform X1 [K07888]
  Rbpn-5 (107038167): early endosome antigen 1 isoform X1 [K12480]
  Rbsn-5 (107048866): rabenosyn-5 isoform X1 [K12481]
  107040004: RUN and FYVE domain-containing protein 2 isoform X1 [K12482]
  Past1 (107043018): EH domain-containing protein 3 [K12483]
  Vps45 (107037838): vacuolar protein sorting-associated protein 45 [K12479]
  107041224: sorting nexin-4 [K17919]
  Rab10 (107043120): ras-related protein Rab-10 [K07903]
  Rab8 (107043267): ras-related protein Rab-8A isoform X1 [K07901]
  Rab35 (107038117): ras-related protein Rab-35 [K07876]
  Rab11 (107039420): ras-related protein Rab-11A [K07904]
  Rip11 (107040432): rab11 family-interacting protein 2 [K12484]
  Khc (107046203): kinesin heavy chain isoform X1 [K10396; EC 5.6.1.3]
  nuf (107048979): rab11 family-interacting protein 4 [K12485]
  107036347: partitioning defective 3 homolog [K04237]
  par-6 (107044520): partitioning defective 6 homolog gamma [K06093]
  aPKC (107038545): atypical protein kinase C isoform X1 [K06069; EC 2.7.11.13]
  Cdc42 (107042820): cdc42 homolog [K04393]
  107045512: stromal membrane-associated protein 1 isoform X1 [K12486]
  Git (107039723): ARF GTPase-activating protein GIT1 [K12487]
  Asap (107043852): arfGAP with SH3 domain, ANK repeat and PH domain-containing protein isoform X1 [K12488]
  CenB1A (107035904): arf-GAP with coiled-coil, ANK repeat and PH domain-containing protein 2 [K12489]
  CenG1A (107045834): centaurin-gamma-1A [K12491]
  ArfGAP1 (107046847): ADP-ribosylation factor GTPase-activating protein 1 isoform X1 [K12492]
  ArfGAP3 (107042935): ADP-ribosylation factor GTPase-activating protein 2 [K12493]
  Efa6 (107048622): PH and SEC7 domain-containing protein 2 isoform X1 [K12494]
  siz (107036199): IQ motif and SEC7 domain-containing protein 1 isoform X1 [K12495]
  step (107036547): cytohesin-1 isoform X1 [K18441]
  Sec71 (107041429): brefeldin A-inhibited guanine nucleotide-exchange protein 2 [K18442]
  garz (107039668): Golgi-specific brefeldin A-resistance guanine nucleotide exchange factor 1 [K18443]
  Arf79F (107036629): ADP-ribosylation factor 1 [K07937]
  Arf102F (107036420): ADP-ribosylation factor 2 [K07939]
